A KEGG organism pathway
Organism: Podospora anserina (Eukaryotes > Fungi > Ascomycetes > Sordariomycetes)
Projected from a reference pathway through KEGG orthologs, so not all of it need apply to this organism.

## Reaction sequence 1 (genes listed for only part of it)
1. 1-Phosphatidyl-D-myo-inositol => 1-Phosphatidyl-1D-myo-inositol 4-phosphate. ATP + 1-Phosphatidyl-D-myo-inositol <=> ADP + 1-Phosphatidyl-1D-myo-inositol 4-phosphate (R03361, EC 2.7.1.67). Catalysed by phosphatidylinositol 4-kinase A: PODANSg2129; phosphatidylinositol 4-kinase type 2: PODANSg6275; phosphatidylinositol 4-kinase B: PODANSg4805.
2. 1-Phosphatidyl-1D-myo-inositol 4-phosphate => 1-Phosphatidyl-D-myo-inositol 4,5-bisphosphate. ATP + 1-Phosphatidyl-1D-myo-inositol 4-phosphate <=> ADP + 1-Phosphatidyl-D-myo-inositol 4,5-bisphosphate (R03469, EC 2.7.1.68). Catalysed by 1-phosphatidylinositol-4-phosphate 5-kinase: PODANSg1803.
3. 1-Phosphatidyl-D-myo-inositol 4,5-bisphosphate => D-myo-Inositol 1,4,5-trisphosphate. 1-Phosphatidyl-D-myo-inositol 4,5-bisphosphate + H2O <=> D-myo-Inositol 1,4,5-trisphosphate + 1,2-Diacyl-sn-glycerol (R03435, EC 3.1.4.11). Catalysed by phosphatidylinositol phospholipase C, delta: PODANSg8027.
4. D-myo-Inositol 1,4,5-trisphosphate => 1D-myo-Inositol 1,3,4,5-tetrakisphosphate. Reaction R03433. No gene is listed for this step.

## Further reactions
* 1D-myo-Inositol 3-phosphate => myo-Inositol. 1D-myo-Inositol 3-phosphate + H2O <=> myo-Inositol + Orthophosphate (R01187, EC 3.1.3.25). Catalysed by myo-inositol-1(or 4)-monophosphatase: PODANSg2396, PODANSg3620.
* 1D-myo-Inositol 1,3,4,6-tetrakisphosphate => 1D-myo-Inositol 1,3,4,5,6-pentakisphosphate. ATP + 1D-myo-Inositol 1,3,4,6-tetrakisphosphate <=> ADP + 1D-myo-Inositol 1,3,4,5,6-pentakisphosphate (R03478, EC 2.7.1.140). Catalysed by inositol-polyphosphate multikinase: PODANS72p193.
* 1D-myo-Inositol 1,3,4,5,6-pentakisphosphate => Phytic acid. Phytic acid + ADP <=> 1D-myo-Inositol 1,3,4,5,6-pentakisphosphate + ATP (R05202, EC 2.7.1.158). Catalysed by inositol-pentakisphosphate 2-kinase: PODANSg4908.
* 1-Phosphatidyl-D-myo-inositol => Inositol 1-phosphate. 1-Phosphatidyl-D-myo-inositol + H2O <=> Inositol 1-phosphate + 1,2-Diacyl-sn-glycerol (R03332, EC 3.1.4.11, 4.6.1.13). Catalysed by 1-phosphatidylinositol phosphodiesterase: PODANSg09605; phosphatidylinositol phospholipase C, delta: PODANSg8027.
* Inositol 1-phosphate => myo-Inositol. Inositol 1-phosphate + H2O <=> myo-Inositol + Orthophosphate (R01185, EC 3.1.3.25). Catalysed by myo-inositol-1(or 4)-monophosphatase: PODANSg2396, PODANSg3620.
* 3-Oxopropanoate => Acetyl-CoA. 3-Oxopropanoate + CoA + NAD+ <=> Acetyl-CoA + CO2 + NADH + H+ (R00705, EC 1.2.1.18, 1.2.1.27). Catalysed by malonate-semialdehyde dehydrogenase (acetylating) / methylmalonate-semialdehyde dehydrogenase: PODANSg10037.
* 3-Oxopropanoate => Acetyl-CoA. 3-Oxopropanoate + CoA + NADP+ <=> Acetyl-CoA + CO2 + NADPH + H+ (R00706, EC 1.2.1.18). Catalysed by malonate-semialdehyde dehydrogenase (acetylating) / methylmalonate-semialdehyde dehydrogenase: PODANSg10037.
* Glycerone phosphate => D-Glyceraldehyde 3-phosphate. D-Glyceraldehyde 3-phosphate <=> Glycerone phosphate (R01015, EC 5.3.1.1). Catalysed by triosephosphate isomerase (TIM): PODANSg5177.
* myo-Inositol => D-Glucuronate. myo-Inositol + Oxygen <=> D-Glucuronate + H2O (R01184, EC 1.13.99.1). Catalysed by inositol oxygenase: PODANSg165.
* myo-Inositol => 1-Phosphatidyl-D-myo-inositol. CDP-diacylglycerol + myo-Inositol <=> CMP + 1-Phosphatidyl-D-myo-inositol (R01802, EC 2.7.8.11). Catalysed by CDP-diacylglycerol--inositol 3-phosphatidyltransferase: PODANSg6956.
* 1-Phosphatidyl-D-myo-inositol => 1-Phosphatidyl-1D-myo-inositol 3-phosphate. ATP + 1-Phosphatidyl-D-myo-inositol <=> ADP + 1-Phosphatidyl-1D-myo-inositol 3-phosphate (R03362, EC 2.7.1.137). Catalysed by phosphatidylinositol 3-kinase: PODANSg4500.
* 1-Phosphatidyl-D-myo-inositol 4,5-bisphosphate => 1-Phosphatidyl-1D-myo-inositol 4-phosphate. 1-Phosphatidyl-D-myo-inositol 4,5-bisphosphate + H2O <=> 1-Phosphatidyl-1D-myo-inositol 4-phosphate + Orthophosphate (R04404, EC 3.1.3.36). Catalysed by inositol polyphosphate 5-phosphatase INPP5B/F: PODANSg8284.
* 1-Phosphatidyl-1D-myo-inositol 3-phosphate => 1-Phosphatidyl-1D-myo-inositol 3,5-bisphosphate. ATP + 1-Phosphatidyl-1D-myo-inositol 3-phosphate <=> ADP + 1-Phosphatidyl-1D-myo-inositol 3,5-bisphosphate (R05802, EC 2.7.1.150). Catalysed by 1-phosphatidylinositol-3-phosphate 5-kinase: PODANSg09516.
* 1-Phosphatidyl-1D-myo-inositol 3,5-bisphosphate => 1-Phosphatidyl-1D-myo-inositol 5-phosphate. 1-Phosphatidyl-1D-myo-inositol 3,5-bisphosphate + H2O <=> 1-Phosphatidyl-1D-myo-inositol 5-phosphate + Orthophosphate (R10928, EC 3.1.3.95). Catalysed by myotubularin-related protein 6/7/8: PODANSg5062.
* Phosphatidylinositol-3,4,5-trisphosphate => 1-Phosphatidyl-1D-myo-inositol 3,4-bisphosphate. Phosphatidylinositol-3,4,5-trisphosphate + H2O <=> 1-Phosphatidyl-1D-myo-inositol 3,4-bisphosphate + Orthophosphate (R09827, EC 3.1.3.36). Catalysed by inositol polyphosphate 5-phosphatase INPP5B/F: PODANSg8284.
* 1-Phosphatidyl-1D-myo-inositol 3,5-bisphosphate => 1-Phosphatidyl-1D-myo-inositol 3-phosphate. 1-Phosphatidyl-1D-myo-inositol 3,5-bisphosphate + H2O <=> 1-Phosphatidyl-1D-myo-inositol 3-phosphate + Orthophosphate (R12124, EC 3.1.3.-). Catalysed by phosphatidylinositol 3,5-bisphosphate 5-phosphatase: PODANSg7241.
* 1-Phosphatidyl-1D-myo-inositol 4-phosphate => 1-Phosphatidyl-D-myo-inositol. 1-Phosphatidyl-1D-myo-inositol 4-phosphate + H2O <=> 1-Phosphatidyl-D-myo-inositol + Orthophosphate (R11680, EC 3.1.3.-). Catalysed by phosphatidylinositol 4-phosphatase: PODANSg09393.
* myo-Inositol 4-phosphate => myo-Inositol. myo-Inositol 4-phosphate + H2O <=> myo-Inositol + Orthophosphate (R01186, EC 3.1.3.25). Catalysed by myo-inositol-1(or 4)-monophosphatase: PODANSg2396, PODANSg3620.
* D-myo-Inositol 1,4,5-trisphosphate => 1D-myo-Inositol 1,4,5,6-tetrakisphosphate. ATP + D-myo-Inositol 1,4,5-trisphosphate <=> ADP + 1D-myo-Inositol 1,4,5,6-tetrakisphosphate (R05800, EC 2.7.1.151). Catalysed by inositol-polyphosphate multikinase: PODANS72p193.
* 1D-myo-Inositol 1,4,5,6-tetrakisphosphate => 1D-myo-Inositol 1,3,4,5,6-pentakisphosphate. ATP + 1D-myo-Inositol 1,4,5,6-tetrakisphosphate <=> ADP + 1D-myo-Inositol 1,3,4,5,6-pentakisphosphate (R05801, EC 2.7.1.151). Catalysed by inositol-polyphosphate multikinase: PODANS72p193.
* D-Glucose 6-phosphate <=> 1D-myo-Inositol 3-phosphate (R07324, EC 5.5.1.4). Catalysed by myo-inositol-1-phosphate synthase: PODANSg7959.

The pathway described above: Inositol phosphate metabolism - Podospora anserina
KEGG pathway pan00562
Class: Metabolism > Carbohydrate metabolism
